# Amino acid metabolism > biosynthesis > shikimate family > phenylalanine and tyrosine > arogenate dehydrogenase (ADH)

Organism: Oryza alta
Source: MapMan bin assignment (PLAZA 5.0)

Genes assigned to this bin (7):
GWHGAZTO087892 GWHGAZTO073421 GWHGAZTO089198 GWHGAZTO089200 GWHGAZTO039178 GWHGAZTO073419 GWHGAZTO039179

Identifier: 4.1.5.2.3
Parent bin: Amino acid metabolism > biosynthesis > shikimate family > phenylalanine and tyrosine
